Protein homeostasis > ubiquitin-proteasome system > N-degron pathways
Populus trichocarpa, MapMan bin assignment (PLAZA 5.0)

Identifier: 19.2.1
Parent bin: Protein homeostasis > ubiquitin-proteasome system
Child terms with annotated genes: Protein homeostasis > ubiquitin-proteasome system > N-degron pathways > Ac/N-degron pathway (5); Protein homeostasis > ubiquitin-proteasome system > N-degron pathways > Arg/N-degron pathway (16); Protein homeostasis > ubiquitin-proteasome system > N-degron pathways > Pro/N-degron pathway (23)

Protein homeostasis > ubiquitin-proteasome system > N-degron pathways > Ac/N-degron pathway (5):
- LOC7471109 (ubiquitin-conjugating enzyme E2 32)
- LOC7485817 (ubiquitin-conjugating enzyme E2 32)
- LOC18094665 (ubiquitin-conjugating enzyme E2 34)
- LOC7457544 (probable E3 ubiquitin ligase SUD1)
- LOC7465030 (probable E3 ubiquitin ligase SUD1)

Protein homeostasis > ubiquitin-proteasome system > N-degron pathways > Arg/N-degron pathway (16):
LOC112325256 LOC18094522 LOC18102696 LOC18105722 LOC7454927 LOC7470203 LOC7472303 LOC7482454 LOC7487077 LOC7488165 LOC7488562 LOC7489694 LOC7493207 LOC7494583 LOC7496136 Potri.008G067000

Protein homeostasis > ubiquitin-proteasome system > N-degron pathways > Pro/N-degron pathway (23):
LOC7478687, LOC7486521, LOC7454305, LOC7478770, LOC7481820, LOC7457718, LOC7464414, LOC7495255, LOC7460861, LOC7469785, LOC7496982, LOC7472757, LOC7457348, LOC7469110, LOC7482323, LOC18095668, LOC7482186, LOC18104414, LOC7490806, LOC7464664, LOC7475787, LOC7465874, LOC7468716
